L-ornithine biosynthesis I

Organism: Micromonas pusilla CCMP1545
Source: MpusillaCyc enzyme list, placed on PMN pathways by enzyme name (computationally predicted pathway/genome database)

Identifier: GLUTORN-PWY
Pathway class: L-Ornithine Biosynthesis
Part of: L-arginine biosynthesis I (via L-ornithine)
Evidence in the reference record: experimental

Summary (from the reference record of this pathway):
The non-protein amino acid ornithine is an important precursor involved in the biosynthesis of several compounds including arginine and proline, and polyamines. In plants ornithine is believed to be synthesized from glutamate via acetylated intermediates [PMID 16122935]. Two alternative routes have been proposed, the liner pathway (depicted here), and the cyclic pathway (arginine biosynthesis II (acetyl cycle)). In the linear pathway, acetylornithine deacetylase (NAOD) is required for releasing ornithine from acetylornithine in the last step. NAOD activity has not been reported in plants however putative acetylornithine deacetlyase coding genes exist in plants [PMID 16122935].

Reaction steps:
1. acetyl-CoA + L-glutamate => N-acetyl-L-glutamate + coenzyme A + H+ (EC 2.3.1.1; N-ACETYLTRANSFER-RXN)
   enzyme: N-acetylglutamate synthase, encoded by MICPUC2.PM.C_50114, MICPUC2.EUGENE.0000050702
2. N-acetyl-L-glutamate + ATP => N-acetylglutamyl-phosphate + ADP (EC 2.7.2.8; ACETYLGLUTKIN-RXN)
   enzyme: acetylglutamate kinase, encoded by GENEWISE1PLUS.C_7_T10103, GM1.4558_G
3. H+ + N-acetylglutamyl-phosphate + NADPH => N-acetyl-L-glutamate 5-semialdehyde + NADP+ + phosphate (EC 1.2.1.38; N-ACETYLGLUTPREDUCT-RXN)
   enzyme: N-acetylglutamylphosphate reductase, encoded by GM1.4558_G
4. L-glutamate + N-acetyl-L-glutamate 5-semialdehyde <=> N-acetyl-L-ornithine + 2-oxoglutarate (EC 2.6.1.11; ACETYLORNTRANSAM-RXN)
   enzyme: N-acetylornithine aminotransferase, encoded by MICPUC2.EUGENE.0000070018
5. N-acetyl-L-ornithine + H2O => L-ornithine + acetate (EC 3.5.1.16; ACETYLORNDEACET-RXN)
   enzyme: acetylornithine deacetylase, encoded by GENEWISE1.C_5_T20375

Genes (6): MICPUC2.PM.C_50114, MICPUC2.EUGENE.0000050702, GENEWISE1PLUS.C_7_T10103, GM1.4558_G, MICPUC2.EUGENE.0000070018, GENEWISE1.C_5_T20375
